sinapate ester biosynthesis

Organism: Zea mays Tzi8
Source: MaizeGDB_E2P2_Tzi8 E2P2 pathway table (computationally predicted pathway/genome database)

Steps:
1. 1-O-sinapoyl-β-D-glucose + choline => O-sinapoylcholine + D-glucopyranose (EC 2.3.1.91; 2.3.1.91-RXN)
   enzyme: sinapoylglucose--choline O-sinapoyltransferase, encoded by Zm00042ab082680, Zm00042ab320280
   follows step 3
2. H2O + O-sinapoylcholine => H+ + choline + sinapate (EC 3.1.1.49; SINAPINE-ESTERASE-RXN)
   enzyme: sinapine esterase, encoded by Zm00042ab029850, Zm00042ab065670, Zm00042ab124520, Zm00042ab163430, Zm00042ab163480, Zm00042ab163490, Zm00042ab163510, Zm00042ab163520, Zm00042ab163530, Zm00042ab163540, Zm00042ab167220, Zm00042ab233030, Zm00042ab257240, Zm00042ab344060, Zm00042ab353900, Zm00042ab374780, Zm00042ab376080
3. UDP-α-D-glucose + sinapate => 1-O-sinapoyl-β-D-glucose + UDP (EC 2.4.1.120; SINAPATE-1-GLUCOSYLTRANSFERASE-RXN)
   no enzyme is linked to this step in the database
4. 2 1-O-sinapoyl-β-D-glucose => 1,2-di-O-sinapoyl-β-D-glucose + D-glucopyranose (EC 2.3.1.103; 2.3.1.103-RXN)
   no enzyme is linked to this step in the database
5. 1-O-sinapoyl-β-D-glucose + (S)-malate => sinapoyl-(S)-malate + D-glucopyranose (EC 2.3.1.92; 2.3.1.92-RXN)
   no enzyme is linked to this step in the database
   follows step 3

Genes (19): Zm00042ab082680, Zm00042ab320280, Zm00042ab029850, Zm00042ab065670, Zm00042ab124520, Zm00042ab163430, Zm00042ab163480, Zm00042ab163490, Zm00042ab163510, Zm00042ab163520, Zm00042ab163530, Zm00042ab163540, Zm00042ab167220, Zm00042ab233030, Zm00042ab257240, Zm00042ab344060, Zm00042ab353900, Zm00042ab374780, Zm00042ab376080

Identifier: PWY-3301
Pathway class: Cinnamate Biosynthesis
Linked pathways: sinapate -> ferulate and sinapate biosynthesis -> free phenylpropanoid acid biosynthesis
Evidence in the reference record: experimental
References: PMID 8972602, 11080303, 8382030, 15053762, 9880351, 11080161, 0009618461

Summary (from the reference record of this pathway):
General information: Sinapoylesters (sinapoylmalate, sinapoylcholine) have been found predominantly in the Brassicaceae family, where those esters are among the major soluble phenylpropanoid metabolites to be accumulated [PMID 8972602]. While the function of sinapoylcholine as such is not yet elucidated, sinapoylmalate has been found to act as an UV-B protectant in vegetative plant tissues [PMID 11080303]. It has been established that each of the sinapoyl esters are produced and utilized at different times in the course of the plant's development. During the germination of the seeds the formation of sinapoylglucose and sinapoylcholine prevails, which is reflected by the fact that most crucifer seeds are especially rich of sinapoylcholine (sinapine) [PMID 8382030]. The sinapine esterase hydrolyzes sinapine producing sinapate and choline which has been proposed to be needed for the biosynthesis of phosphatidylcholine (choline biosynthesis III) in the growing seedlings. In this development stage the seedlings use the released sinapate to produce sinapoylmalate via the intermediate sinapoylglucose [PMID 8972602] to increase UV-B tolerance. Sinapoylmalate is not produced under light limiting conditions, implicating that a light factor may be required for the final assembly of the compound [PMID 9880351]. This finding fits in the role and timed appearance of sinapoylmalate. Indeed, dark-grown seedlings contain considerably less sinapoylmalate and accumulate another sinapate ester, 1,2-disinapoylglucose instead. This has been discussed as a 'disproportionation' reaction to channel 1-sinapoylglucose towards diverse metabolic products in response to developmental circumstances. It has been shown that the biosynthesis and deposition of sinapate esters takes place in the vacuole, whereas the energy rich compound sinapoylglucose is probably formed in the cytosol. Sinapoylmalate has also been found to be accumulated in the adaxial surface of the leaves, suggesting the possibility of a transportation step between biosynthesis and accumulation of sinapate esters [PMID 9880351]. Special information: The sinapate ester pathway is governed by five enzymes, which appear to be transcriptional regulated in response to seed and seedling development. It has been proposed that the transcriptional control of the glucosyltransferase and sinapoyltransferases link sinapate to the sinapate ester pathway in a coordinated manner [PMID 15053762]. However, how the sinapate ester pathway is actually regulated is still a matter of debate. Based on results with a mutant line of Arabidopsis thaliana with enhanced expression of the gene encoding cinnamate 4-hydroxylase (C4H) coinciding with a increased production of sinapate esters, the C4H was proposed to be the rate-limiting step of this pathway [PMID 11080161]. This enzyme catalyzes the first step in the phenylpropanoid acid biosynthetic sequence leading to sinapic acid, the direct precursor for the sinapate esters. This sequence is also involved in the biosynthesis of syringyl lignin, where the ferulate-5-hydroxylase (F5H) catalyzing the final step to sinapate, is considered as a rate-limiting step [PMID 0009618461]. Consequently, this enzyme was proposed to be regulatory for the sinapate ester biosynthesis as well. However, Ruegger and coworkers [PMID 9880351] could demonstrate that, while F5H is regulatory involved in the making of syringyl lignin its role in sinapate ester biosynthesis is different. The results of this work point out either a more upstream transcriptional regulation excluding the phenylpropanoid acid pathway or a regulation which may be posttranscriptional in nature. Sinapoylesters are considered as antinutritive compounds, contributing to bitter taste, forming complexes with proteins during oil refining, and overall diminishing the value of seeds for human purposes. Special attention within this area is given to the prime model plant Arabidopsis thaliana, where the pathway has already been investigated on the molecular level [PMID 15053762].
